One subsystem of EMBL GEMs Mycobacterium hiberniae ATCC 49874, a genome-scale metabolic model of Mycobacterium hiberniae ATCC 49874: 17 reactions and 19 genes.
The model file names no subsystems; reactions are grouped by the subsystem or pathway that their identifiers have in BiGG, VMH, KEGG or MetaCyc, so a group may be only a fragment of its pathway.

- H2O + (S)-3-Hydroxyisobutyryl-CoA → Coenzyme A + H+ + 3-Hydroxy-2-methylpropanoate in the cytosol. 3-hydroxyisobutyryl-CoA hydrolase (EC 3.1.2.4), encoded by WP_085136611.1.
- Nicotinamide adenine dinucleotide + 3-Hydroxy-2-methylpropanoate → H+ + Nicotinamide adenine dinucleotide - reduced + (S)-Methylmalonate semialdehyde in the cytosol. 3-hydroxyisobutyrate dehydrogenase (EC 1.1.1.35), encoded by WP_085135250.1 or WP_085135727.1.
- H+ + 2 Pyruvate → (S)-2-Acetolactate + CO2 in the cytosol. Acetolactate synthase (EC 2.2.1.6), encoded by WP_085135324.1 or (WP_085130464.1 and WP_085134941.1) or (WP_085130464.1 and WP_085135926.1) or (WP_085130464.1 and WP_085137615.1).
- O2 + 2 Isobutyryl-CoA → 2 H2O + 2 2-Methylprop-2-enoyl-CoA in the cytosol. Acyl CoA dehydrogenase  isobutyryl CoA (EC 1.3.99.2), encoded by WP_085134548.1 or WP_085134696.1.
- (R)-2,3-Dihydroxy-3-methylbutanoate → 3-Methyl-2-oxobutanoate + H2O in the cytosol. Dihydroxy-acid dehydratase (2,3-dihydroxy-3-methylbutanoate) (EC 4.2.1.9), encoded by WP_046321651.1 or WP_085137068.1.
- 3-Methyl-2-oxobutanoate + Acetyl-CoA + H2O → 3-Carboxy-3-hydroxy-4-methylpentanoate + Coenzyme A + H+ in the cytosol. 2-isopropylmalate synthase (EC 2.3.3.13), encoded by WP_085136266.1.
- 2-Isopropylmaleate + H2O ⇌ 3-Carboxy-3-hydroxy-4-methylpentanoate in the cytosol. 2-isopropylmalate hydratase (EC 4.2.1.33), encoded by WP_085137675.1 and WP_085137874.1.
- 2-Oxoglutarate + L-Valine ⇌ 3-Methyl-2-oxobutanoate + L-Glutamate in the cytosol. Valine transaminase (EC 2.6.1.6), encoded by WP_085136284.1.
- 2-Oxoglutarate + L-Isoleucine ⇌ (S)-3-Methyl-2-oxopentanoate + L-Glutamate in the cytosol. Isoleucine transaminase (EC 2.6.1.42), encoded by WP_085136284.1.
- 2-Oxoglutarate + L-Leucine ⇌ 4-Methyl-2-oxopentanoate + L-Glutamate in the cytosol. Leucine transaminase (EC 2.6.1.67), encoded by WP_085136284.1.
- 3-Carboxy-2-hydroxy-4-methylpentanoate + Nicotinamide adenine dinucleotide → 3-Carboxy-4-methyl-2-oxopentanoate + H+ + Nicotinamide adenine dinucleotide - reduced in the cytosol. 3-isopropylmalate dehydrogenase (EC 1.1.1.85), encoded by WP_085137626.1.
- 3-Carboxy-4-methyl-2-oxopentanoate + H+ → 4-Methyl-2-oxopentanoate + CO2 in the cytosol. 2-Oxo-4-methyl-3-carboxypentanoate decarboxylation (EC 1.1.1.85), spontaneous (no gene).
- 3-Carboxy-2-hydroxy-4-methylpentanoate ⇌ 2-Isopropylmaleate + H2O in the cytosol. 3-isopropylmalate dehydratase (EC 4.2.1.33), encoded by WP_085137675.1 and WP_085137874.1.
- L-Threonine → 2-Oxobutanoate + Ammonium in the cytosol. L-threonine deaminase (EC 4.3.1.19), encoded by WP_085135401.1.
- 2-Oxobutanoate + H+ + Pyruvate → (S)-2-Aceto-2-hydroxybutanoate + CO2 in the cytosol. 2-aceto-2-hydroxybutanoate synthase (EC 2.2.1.6), encoded by WP_085135324.1.
- (S)-2-Aceto-2-hydroxybutanoate + H+ + Nicotinamide adenine dinucleotide phosphate - reduced ⇌ (R)-2,3-Dihydroxy-3-methylpentanoate + Nicotinamide adenine dinucleotide phosphate in the cytosol. Ketol-acid reductoisomerase (2-Acetolactate) (EC 1.1.1.86), encoded by WP_085137617.1.
- (R)-2,3-Dihydroxy-3-methylpentanoate → (S)-3-Methyl-2-oxopentanoate + H2O in the cytosol. Dihydroxy-acid dehydratase (2,3-dihydroxy-3-methylpentanoate) (EC 4.2.1.9), encoded by WP_085137068.1.

Subsystem: Valine, leucine, and isoleucine metabolism